A0A8I5ZP13
Organism: Rattus norvegicus (translated from human by orthology)
Identifier: A0A8I5ZP13

Regulation collected from pathway and interaction resources:
Foxp3 regulates transcription of A0A8I5ZP13 [HTRIdb; PMID 20554955]